Glycine, serine and threonine metabolism - Agromyces archimandritae
KEGG pathway aarc00260
Organism: Agromyces archimandritae (Prokaryotes > Bacteria > Actinomycetota > Agromyces)
Derived from the reference map by orthology, which does not show that the pathway is active here.
Class: Metabolism > Amino acid metabolism

Threonine biosynthesis, aspartate => homoserine => threonine (module M00018, complete in this genome):
1. L-Aspartate => 4-Phospho-L-aspartate. ATP + L-Aspartate <=> ADP + 4-Phospho-L-aspartate (R00480, EC 2.7.2.4). Catalysed by aspartate kinase: G127AT_11280.
2. 4-Phospho-L-aspartate => L-Aspartate 4-semialdehyde. L-Aspartate 4-semialdehyde + Orthophosphate + NADP+ <=> 4-Phospho-L-aspartate + NADPH + H+ (R02291, EC 1.2.1.11). Catalysed by aspartate-semialdehyde dehydrogenase: G127AT_11285.
3. L-Aspartate 4-semialdehyde <=> L-Homoserine. L-Homoserine + NAD+ <=> L-Aspartate 4-semialdehyde + NADH + H+ (R01773, EC 1.1.1.3). Catalysed by homoserine dehydrogenase: G127AT_02735. Alternatively: L-Homoserine + NADP+ <=> L-Aspartate 4-semialdehyde + NADPH + H+ (R01775, EC 1.1.1.3). Catalysed by homoserine dehydrogenase: G127AT_02735.
4. L-Homoserine => O-Phospho-L-homoserine. ATP + L-Homoserine <=> ADP + O-Phospho-L-homoserine (R01771, EC 2.7.1.39). Catalysed by homoserine kinase: G127AT_02730.
5. O-Phospho-L-homoserine => L-Threonine. O-Phospho-L-homoserine + H2O <=> L-Threonine + Orthophosphate (R01466, EC 4.2.3.1). Catalysed by threonine synthase: G127AT_13620.

Ectoine biosynthesis, aspartate => ectoine (module M00033, complete in this genome):
1. L-Aspartate => 4-Phospho-L-aspartate. Reaction R00480 (G127AT_11280), as in step 1 of module M00018.
2. 4-Phospho-L-aspartate => L-Aspartate 4-semialdehyde. Reaction R02291 (G127AT_11285), as in step 2 of module M00018.
3. L-Aspartate 4-semialdehyde => L-2,4-Diaminobutanoate. L-Glutamate + L-Aspartate 4-semialdehyde <=> 2-Oxoglutarate + L-2,4-Diaminobutanoate (R06977, EC 2.6.1.76). Catalysed by diaminobutyrate-2-oxoglutarate transaminase: ectB (G127AT_12655).
4. L-2,4-Diaminobutanoate => N(gamma)-Acetyldiaminobutyrate. L-2,4-Diaminobutanoate + Acetyl-CoA <=> N(gamma)-Acetyldiaminobutyrate + CoA (R06978, EC 2.3.1.178). Catalysed by L-2,4-diaminobutyric acid acetyltransferase: ectA (G127AT_12660).
5. N(gamma)-Acetyldiaminobutyrate => Ectoine. N(gamma)-Acetyldiaminobutyrate <=> H2O + Ectoine (R06979, EC 4.2.1.108). Catalysed by L-ectoine synthase: G127AT_12650.

Serine biosynthesis, glycerate-3P => serine (module M00020, complete in this genome):
1. 3-Phospho-D-glycerate <=> 3-Phosphonooxypyruvate. 3-Phospho-D-glycerate + NAD+ <=> 3-Phosphonooxypyruvate + NADH + H+ (R01513, EC 1.1.1.95). Catalysed by D-3-phosphoglycerate dehydrogenase / 2-oxoglutarate reductase: G127AT_13915.
2. 3-Phosphonooxypyruvate <=> O-Phospho-L-serine. O-Phospho-L-serine + 2-Oxoglutarate <=> 3-Phosphonooxypyruvate + L-Glutamate (R04173, EC 2.6.1.52). Catalysed by phosphoserine aminotransferase: G127AT_11930.
3. O-Phospho-L-serine => L-Serine. O-Phospho-L-serine + H2O <=> L-Serine + Orthophosphate (R00582, EC 3.1.3.3). Catalysed by phosphoserine phosphatase: serB (G127AT_00170).

Glycine cleavage system (module M00621, complete in this genome):
1. Glycine + Lipoylprotein <=> [Protein]-S8-aminomethyldihydrolipoyllysine + CO2 (R03425, EC 1.4.4.2). Catalysed by glycine cleavage system P protein (glycine dehydrogenase): gcvP (G127AT_13300).
2. [Protein]-S8-aminomethyldihydrolipoyllysine + Tetrahydrofolate <=> Dihydrolipoylprotein + 5,10-Methylenetetrahydrofolate + Ammonia (R04125, EC 2.1.2.10). Catalysed by glycine cleavage system T protein (aminomethyltransferase): gcvT (G127AT_13290).
3. Dihydrolipoylprotein => Lipoylprotein. Dihydrolipoylprotein + NAD+ <=> Lipoylprotein + NADH + H+ (R03815, EC 1.8.1.4). Catalysed by dihydrolipoyl dehydrogenase: lpdA (G127AT_00610), lpdA (G127AT_06475).
4. From the substrate of step 2: Glycine + Tetrahydrofolate => Ammonia + 5,10-Methylenetetrahydrofolate. Glycine + Tetrahydrofolate + NAD+ <=> 5,10-Methylenetetrahydrofolate + Ammonia + CO2 + NADH + H+ (R01221, EC 1.4.1.27). Catalysed by glycine cleavage system P protein (glycine dehydrogenase): gcvP; dihydrolipoyl dehydrogenase: lpdA; glycine cleavage system T protein (aminomethyltransferase): gcvT; glycine cleavage system H protein: gcvH (G127AT_13295).

Further reactions:
Glycine <=> L-Serine. 5,10-Methylenetetrahydrofolate + Glycine + H2O <=> Tetrahydrofolate + L-Serine (R00945, EC 2.1.2.1). Catalysed by glycine hydroxymethyltransferase: G127AT_11595.
L-Serine => Pyruvate. L-Serine <=> Pyruvate + Ammonia (R00220, EC 4.3.1.17, 4.3.1.19). Catalysed by L-serine dehydratase: G127AT_12235; threonine dehydratase: G127AT_12860.
Ectoine => N(alpha)-Acetyl-L-2,4-diaminobutyrate. Ectoine + H2O <=> N(alpha)-Acetyl-L-2,4-diaminobutyrate (R09800, EC 3.5.4.44). Catalysed by ectoine hydrolase: G127AT_06580.
L-Serine + L-Homocysteine => L-Cystathionine. L-Serine + L-Homocysteine <=> L-Cystathionine + H2O (R01290, EC 4.2.1.22). Catalysed by cystathionine beta-synthase: G127AT_10465.
5-Hydroxyectoine <=> (2S,3S)-2-Acetamido-3-hydroxy-4-aminobutyrate. 5-Hydroxyectoine + H2O <=> (2S,3S)-2-Acetamido-3-hydroxy-4-aminobutyrate (R13638, EC 3.5.4.44). Catalysed by ectoine hydrolase: G127AT_06580.
L-Threonine <=> Glycine. L-Threonine <=> Glycine + Acetaldehyde (R00751, EC 4.1.2.48). Catalysed by threonine aldolase: G127AT_07045.
Glycine => Glyoxylate. Glycine + H2O + Oxygen <=> Glyoxylate + Ammonia + Hydrogen peroxide (R00366, EC 1.4.3.3). Catalysed by D-amino-acid oxidase: G127AT_08190.
Aminoacetone => Methylglyoxal. Aminoacetone + H2O + Oxygen <=> Methylglyoxal + Ammonia + Hydrogen peroxide (R02529, EC 1.4.3.21). Catalysed by primary-amine oxidase: G127AT_03880.
Glycine <=> L-Allothreonine. L-Allothreonine <=> Glycine + Acetaldehyde (R06171, EC 4.1.2.48). Catalysed by threonine aldolase: G127AT_07045.
L-Threonine => 2-Oxobutanoate. L-Threonine <=> 2-Oxobutanoate + Ammonia (R00996, EC 4.3.1.19). Catalysed by threonine dehydratase: G127AT_12860.
L-Serine => L-Cysteine. L-Serine + Hydrogen sulfide <=> L-Cysteine + H2O (R00891, EC 4.2.1.22). Catalysed by cystathionine beta-synthase: G127AT_10465.
L-Serine => L-Tryptophan. L-Serine + Indoleglycerol phosphate <=> L-Tryptophan + D-Glyceraldehyde 3-phosphate + H2O (R02722, EC 4.2.1.20). Catalysed by tryptophan synthase alpha chain: G127AT_15545; tryptophan synthase beta chain: trpB (G127AT_15540).
D-Glycerate => 2-Phospho-D-glycerate. D-Glycerate + ATP <=> 2-Phospho-D-glycerate + ADP (R08572, EC 2.7.1.165). Catalysed by glycerate 2-kinase: G127AT_12635.
2-Phospho-D-glycerate <=> 3-Phospho-D-glycerate (R01518, EC 5.4.2.11). Catalysed by 2,3-bisphosphoglycerate-dependent phosphoglycerate mutase: G127AT_11765.

Modules complete in this genome:
Serine biosynthesis, glycerate-3P => serine (M00020)
Ectoine biosynthesis, aspartate => ectoine (M00033)
Threonine biosynthesis, aspartate => homoserine => threonine (M00018)
Glycine cleavage system (M00621)
